Pathway: Tyrosine metabolism - Amphimedon queenslandica (sponge)
KEGG pathway aqu00350
Organism: Amphimedon queenslandica (sponge) (Eukaryotes > Animals > other Metazoa > Poriferans)
Derived from the reference map by orthology, which does not show that the pathway is active here.
Class: Metabolism > Amino acid metabolism

Tyrosine degradation, tyrosine => homogentisate (module M00044, partly present)
1) L-Tyrosine <=> 3-(4-Hydroxyphenyl)pyruvate. L-Tyrosine + 2-Oxoglutarate <=> 3-(4-Hydroxyphenyl)pyruvate + L-Glutamate (R00734, EC 2.6.1.1, 2.6.1.5). Catalysed by tyrosine aminotransferase: 100635686; aspartate aminotransferase, cytoplasmic: 100631759, 100631884; aspartate aminotransferase, mitochondrial: 100637855, 100639495, 100642104.
2) 3-(4-Hydroxyphenyl)pyruvate => Homogentisate. Reaction R02521. No gene is listed for this step.
3) Homogentisate => 4-Maleylacetoacetate. Homogentisate + Oxygen <=> 4-Maleylacetoacetate (R02519, EC 1.13.11.5). Catalysed by homogentisate 1,2-dioxygenase: 100634989.
4) 4-Maleylacetoacetate <=> 4-Fumarylacetoacetate (R03181, EC 5.2.1.2). Catalysed by maleylacetoacetate isomerase: 100639769.
5) 4-Fumarylacetoacetate => Acetoacetate + Fumarate. Acetoacetate + Fumarate <=> 4-Fumarylacetoacetate + H2O (R01364, EC 3.7.1.2). Catalysed by fumarylacetoacetase: 100639242.

Further reactions
- Tyramine => 4-Hydroxyphenylacetaldehyde. Tyramine + H2O + Oxygen <=> 4-Hydroxyphenylacetaldehyde + Ammonia + Hydrogen peroxide (R02382, EC 1.4.3.4). Catalysed by monoamine oxidase: 100632498.
- 3-Fumarylpyruvate => Pyruvate + Fumarate. 3-Fumarylpyruvate + H2O <=> Fumarate + Pyruvate (R01085, EC 3.7.1.5). Catalysed by acylpyruvate hydrolase: 100634473.
- Dopamine => 3,4-Dihydroxyphenylacetaldehyde. Dopamine + H2O + Oxygen <=> 3,4-Dihydroxyphenylacetaldehyde + Ammonia + Hydrogen peroxide (R04300, EC 1.4.3.4). Catalysed by monoamine oxidase: 100632498.
- 3-Methoxytyramine => 3-Methoxy-4-hydroxyphenylacetaldehyde. 3-Methoxytyramine + H2O + Oxygen <=> 3-Methoxy-4-hydroxyphenylacetaldehyde + Hydrogen peroxide + Ammonia (R04890, EC 1.4.3.4). Catalysed by monoamine oxidase: 100632498.
- L-Noradrenaline => 3,4-Dihydroxymandelaldehyde. L-Noradrenaline + H2O + Oxygen <=> 3,4-Dihydroxymandelaldehyde + Ammonia + Hydrogen peroxide (R02532, EC 1.4.3.4). Catalysed by monoamine oxidase: 100632498.
- L-Normetanephrine => 3-Methoxy-4-hydroxyphenylglycolaldehyde. L-Normetanephrine + H2O + Oxygen <=> 3-Methoxy-4-hydroxyphenylglycolaldehyde + Ammonia + Hydrogen peroxide (R04893, EC 1.4.3.4). Catalysed by monoamine oxidase: 100632498.
- L-Adrenaline => 3,4-Dihydroxymandelaldehyde. L-Adrenaline + H2O + Oxygen <=> 3,4-Dihydroxymandelaldehyde + Methylamine + Hydrogen peroxide (R02919, EC 1.4.3.4). Catalysed by monoamine oxidase: 100632498.
- L-Metanephrine => 3-Methoxy-4-hydroxyphenylglycolaldehyde. L-Metanephrine + H2O + Oxygen <=> 3-Methoxy-4-hydroxyphenylglycolaldehyde + Hydrogen peroxide + Methylamine (R04894, EC 1.4.3.4). Catalysed by monoamine oxidase: 100632498.
- 3,4-Dihydroxyphenylethyleneglycol <=> 3,4-Dihydroxymandelaldehyde. 3,4-Dihydroxyphenylethyleneglycol + NAD+ <=> 3,4-Dihydroxymandelaldehyde + NADH + H+ (R04880, EC 1.1.1.1). Catalysed by S-(hydroxymethyl)glutathione dehydrogenase / alcohol dehydrogenase: 100641833; alcohol dehydrogenase, propanol-preferring: 100639365.
